A KEGG organism pathway
Organism: Streptomyces fagopyri (Prokaryotes > Bacteria > Actinomycetota > Streptomyces)
Projected from a reference pathway through KEGG orthologs, so not all of it need apply to this organism.
Only part of this genome's gene assignments is listed here.

[Reactions]
Pretetramid => 6-Methylpretetramide. S-Adenosyl-L-methionine + Pretetramid <=> S-Adenosyl-L-homocysteine + 6-Methylpretetramide (R09189, EC 2.1.1.-). Catalysed by C-methyltransferase: GFH48_07750.

This pathway is Biosynthesis of type II polyketide products - Streptomyces fagopyri.
KEGG pathway sfy01057
Class: Metabolism > Metabolism of terpenoids and polyketides
